Chlorophyll biosynthesis in Gossypium raimondii

Class: Porphyrin-containing compound metabolism. Proteins placed by automatic annotation (unreviewed entries).

Member: protochlorophyllide reductase (EC 1.3.1.33). Genes: B456_012G130500 (A0A0D2S2A9), B456_013G167700 (A0A0D2SFF8), B456_009G433900 (A0A0D2U157)
  chlorophyllide a + NADP(+) = protochlorophyllide a + NADPH + H(+) [RHEA:11132]
Member: magnesium chelatase (EC 6.6.1.1). Genes: B456_004G015600 (A0A0D2MS38), B456_011G032900 (A0A0D2T1Q3), B456_010G242400 (A0A0D2UK12)
  protoporphyrin IX + Mg(2+) + ATP + H2O = Mg-protoporphyrin IX + ADP + phosphate + 3 H(+) [RHEA:13961]
Member: glutamate-1-semialdehyde 2,1-aminomutase (EC 5.4.3.8). Genes: B456_003G119100 (A0A0D2MMQ9), B456_001G055800 (A0A0D2N5V6)
  (S)-4-amino-5-oxopentanoate = 5-aminolevulinate [RHEA:14265]
Member: isopentenyl-diphosphate Delta-isomerase (EC 5.3.3.2). Genes: B456_004G262800 (A0A0D2PIS3)
  isopentenyl diphosphate = dimethylallyl diphosphate [RHEA:23284]
Member: magnesium-protoporphyrin IX monomethyl ester (oxidative) cyclase (EC 1.14.13.81). Genes: B456_002G225700 (A0A0D2MEL3)
  Mg-protoporphyrin IX 13-monomethyl ester + 3 NADPH + 3 O2 + 2 H(+) = 3,8-divinyl protochlorophyllide a + 3 NADP(+) + 5 H2O [RHEA:33235]
Member: 3,8-divinyl protochlorophyllide a 8-vinyl-reductase (NADPH) (EC 1.3.1.75). Genes: B456_011G186200 (A0A0D2VNX0)
  protochlorophyllide a + NADP(+) = 3,8-divinyl protochlorophyllide a + NADPH + H(+) [RHEA:48884]
Other members. Genes: B456_004G262800 (A0A0D2R4J7), B456_011G032900 (A0A0D2RGA1)
